One subsystem of AGORA2 Olegusella massiliensis DSM 101849, a genome-scale metabolic model of Olegusella massiliensis DSM 101849, version 2.01: 10 reactions and 9 genes.
Reactions are grouped by the subsystem they have in other AGORA2 strains.

reaction | equation | compartment | EC | gene rule | PMID
3-deoxy-D-arabino-heptulosonate 7-phosphate synthetase | D-Erythrose 4-phosphate + H2O + Phosphoenolpyruvate => 2-Dehydro-3-deoxy-D-arabino-heptonate 7-phosphate + phosphate | cytoplasm | 4.1.2.15 | BN4314_RS07375 | -
3-dehydroquinate synthase | 2-Dehydro-3-deoxy-D-arabino-heptonate 7-phosphate => 3-Dehydroquinate + phosphate | cytoplasm | 4.2.3.4 | BN4314_RS07385 | -
3-dehydroquinate dehydratase, irreversible | 3-Dehydroquinate => 3-Dehydroshikimate + H2O | cytoplasm | 4.2.1.10 | BN4314_RS08035 | -
shikimate dehydrogenase | 3-Dehydroshikimate + H+ + NADPH <=> NADP+ + Shikimate | cytoplasm | 1.1.1.25 | BN4314_RS07355 | -
shikimate kinase | ATP + Shikimate => ADP + H+ + Shikimate 5-phosphate | cytoplasm | 2.7.1.71 | BN4314_RS00780 | -
3-phosphoshikimate 1-carboxyvinyltransferase | Phosphoenolpyruvate + Shikimate 5-phosphate <=> 5-O-(1-Carboxyvinyl)-3-phosphoshikimate + phosphate | cytoplasm | 2.5.1.19 | BN4314_RS07370 | -
chorismate synthase | 5-O-(1-Carboxyvinyl)-3-phosphoshikimate => chorismate + phosphate | cytoplasm | 4.2.3.5 | BN4314_RS07365 | -
chorismate mutase | chorismate => Prephenate | cytoplasm | 5.4.99.5 | BN4314_RS07360 or BN4314_RS07360 | -
prephenate dehydratase | H+ + Prephenate => CO2 + H2O + keto-phenylpyruvate | cytoplasm | 4.2.1.51 | BN4314_RS07360 or BN4314_RS07360 | -
Phenylalanine Transaminase | 2-Oxoglutarate + L-phenylalanine <=> L-glutamate + keto-phenylpyruvate | cytoplasm | 2.6.1.1, 2.6.1.42, 2.6.1.5, 2.6.1.57, 2.6.1.58, 2.6.1.9 | BN4314_RS03705 or BN4314_RS03705 | -

Subsystem: Phenylalanine metabolism